A KEGG organism pathway
Organism: Wenzhouxiangella marina (Prokaryotes > Bacteria > other Gammaproteobacteria > Wenzhouxiangella)
Projected from a reference pathway through KEGG orthologs, so not all of it need apply to this organism.
Only part of this genome's gene assignments is listed here.

## Genes
* WM2015_2888: peptidylprolyl isomerase [K03767; EC 5.2.1.8]
* WM2015_2889: peptidylprolyl isomerase [K03767; EC 5.2.1.8]

The pathway described above: Viral life cycle - HIV-1 - Wenzhouxiangella marina
KEGG pathway wma03250
Class: Genetic Information Processing > Information processing in viruses
